Protein lipoylation via endogenous pathway in Leptospira weilii serovar Ranarum str. ICFT

Class: Protein modification. Proteins placed by automatic annotation (unreviewed entries).

Sub-pathway: protein N(6)-(lipoyl)lysine from octanoyl-[acyl-carrier-protein]
Step 1 of 2: lipoyl(octanoyl) transferase (EC 2.3.1.181). Genes: lipB (LEP1GSC060_1450, N1WGJ2)
  octanoyl-[ACP] + L-lysyl-[protein] = N(6)-octanoyl-L-lysyl-[protein] + holo-[ACP] + H(+) [RHEA:17665]
Step 2 of 2: lipoyl synthase (EC 2.8.1.8). Genes: lipA (LEP1GSC060_0961, N1WFN8)
  [[Fe-S] cluster scaffold protein carrying a second [4Fe-4S](2+) cluster] + N(6)-octanoyl-L-lysyl-[protein] + 2 oxidized [2Fe-2S]-[ferredoxin] + 2 S-adenosyl-L-methionine + 4 H(+) = [[Fe-S] cluster scaffold protein] + N(6)-[(R)-dihydrolipoyl]-L-lysyl-[protein] + 4 Fe(3+) + 2 hydrogen sulfide + 2 5'-deoxyadenosine + 2 L-methionine + 2 reduced [2Fe-2S]-[ferredoxin] [RHEA:16585]
